Organism: Sesamum indicum
Source: PlantRegMap
Method: promoter motif matches that lie in conserved elements or pass the FunTFBS conservation filter

Targets with a functional binding site (FunTFBS) (3):
LOC105178993 LOC105177678 ndhJ

Targets with a motif in a conserved element (22):
LOC105155574, LOC105156672, LOC105158348, LOC105159406, LOC105160558, LOC105161101, LOC105161732, LOC105161914, LOC105164703, LOC105164751, LOC105166807, LOC105167018, LOC105168007, LOC105168355, LOC105170272, LOC105173038, LOC105174666, ndhI, rps16, TRNAE-CUC, TRNAK-UUU, TRNAY-GUA

Regulon: LOC105177678 targets
Product: transcription factor HHO5
